Protein homeostasis > ubiquitin-proteasome system > ubiquitin-fold protein conjugation > ubiquitin conjugation (ubiquitylation) > polyubiquitination > Ubc13-Uev1 conjugating E2 complex > component Ubc13
Schrenkiella parvula, MapMan bin assignment (PLAZA 5.0)

Identifier: 19.2.2.1.5.1.1
Parent bin: Protein homeostasis > ubiquitin-proteasome system > ubiquitin-fold protein conjugation > ubiquitin conjugation (ubiquitylation) > polyubiquitination > Ubc13-Uev1 conjugating E2 complex

Genes assigned to this bin (3):
- Sp5g07090
- Sp5g15220
- Sp6g20970
